Pathway: D-Amino acid metabolism - Thermotoga maritima MSB8
KEGG pathway tmm00470
Organism: Thermotoga maritima MSB8 (Prokaryotes > Bacteria > Thermotogota > Thermotoga)
Derived from the reference map by orthology, which does not show that the pathway is active here.
Class: Metabolism > Metabolism of other amino acids

Reactions
  D-Alanine => D-Alanyl-D-alanine. ATP + 2 D-Alanine <=> ADP + Orthophosphate + D-Alanyl-D-alanine (R01150, EC 6.3.2.4). Catalysed by D-alanine-D-alanine ligase: Tmari_0257.
  D-Glutamine => D-Glutamate. D-Glutamine + H2O <=> D-Glutamate + Ammonia (R01579, EC 3.5.1.2). Catalysed by phosphoribosylformylglycinamidine synthase subunit PurQ / glutaminase: Tmari_1250.
  D-Glutamate => UDP-N-acetylmuramoyl-L-alanyl-D-glutamate. ATP + UDP-N-acetylmuramoyl-L-alanine + D-Glutamate <=> ADP + Orthophosphate + UDP-N-acetylmuramoyl-L-alanyl-D-glutamate (R02783, EC 6.3.2.9). Catalysed by UDP-N-acetylmuramoylalanine--D-glutamate ligase: Tmari_0232.
  N-Acetyl-D-glutamate <=> N-Acetyl-L-glutamate (R13097, EC 5.1.1.25). Catalysed by L-Ala-D/L-Glu epimerase / N-acetyl-D-glutamate racemase: Tmari_0003.
  L-Ornithine <=> D-Ornithine (R00672, EC 5.1.1.12). Catalysed by ornithine racemase: Tmari_1605.
  D-Cysteine => Pyruvate. D-Cysteine + H2O <=> Hydrogen sulfide + Ammonia + Pyruvate (R01874, EC 4.4.1.15). Catalysed by D-cysteine desulfhydrase: Tmari_0223.
  LL-2,6-Diaminoheptanedioate <=> meso-2,6-Diaminoheptanedioate (R02735, EC 5.1.1.7). Catalysed by diaminopimelate epimerase: Tmari_1530.
  meso-2,6-Diaminoheptanedioate => L-Lysine. meso-2,6-Diaminoheptanedioate <=> L-Lysine + CO2 (R00451, EC 4.1.1.20). Catalysed by diaminopimelate decarboxylase: Tmari_1525.
